Phenylalanine, tyrosine and tryptophan biosynthesis in Rhodococcus sp. Leaf225
Subsystem of Rhodococcus_sp__Leaf225_SEED_model (roschlec/phdproject), a genome-scale metabolic model of Rhodococcus sp. Leaf225. It holds 17 reactions and 19 genes.
The model file names no subsystems; reactions are grouped by the subsystem or pathway that their identifiers have in BiGG, VMH, KEGG or MetaCyc, so a group may be only a fragment of its pathway.

1. L arogenate NADP plus oxidoreductase (rxn00526_c0), EC 1.3.1.78, 1.3.1.79
   NADP + Pretyrosine → NADPH + CO2 + L-Tyrosine  (cytosol_0)
   Genes: fig|1736300.4.peg.3766

2. ATP:shikimate 3-phosphotransferase (rxn01739_c0), EC 2.7.1.71
   ATP + Shikimate ⇌ ADP + H+ + 3-phosphoshikimate  (cytosol_0)
   Genes: fig|1736300.4.peg.2289

3. Phosphoenolpyruvate 3 phosphoshikimate 5 O 1 carboxyvinyl transferase (rxn02476_c0), EC 2.5.1.19
   Phosphoenolpyruvate + 3-phosphoshikimate ⇌ Phosphate + 5-O--1-Carboxyvinyl-3-phosphoshikimate  (cytosol_0)
   Genes: fig|1736300.4.peg.2874

4. 5 O 1 Carboxyvinyl 3 phosphoshikimate phosphate lyase chorismate forming (rxn01255_c0), EC 4.2.3.5
   5-O--1-Carboxyvinyl-3-phosphoshikimate → Phosphate + Chorismate  (cytosol_0)
   Genes: fig|1736300.4.peg.2290

5. Chorismate pyruvate-lyase (amino-accepting) (rxn00727_c0), EC 4.1.3.27
   L-Glutamine + Chorismate → Pyruvate + L-Glutamate + H+ + Anthranilate  (cytosol_0)
   Genes: fig|1736300.4.peg.939 and fig|1736300.4.peg.2965

6. N 5 Phospho D ribosylanthranilate pyrophosphate phosphoribosyl transferase (rxn00791_c0), EC 2.4.2.18
   Anthranilate + PRPP → PPi + H+ + N-5-phosphoribosyl-anthranilate  (cytosol_0)
   Genes: fig|1736300.4.peg.3345

7. chorismate pyruvate lyase amino accepting anthranilate forming (rxn00726_c0), EC 4.1.3.27
   NH3 + Chorismate → H2O + Pyruvate + H+ + Anthranilate  (cytosol_0)
   Genes: fig|1736300.4.peg.2965 and fig|1736300.4.peg.939

8. Shikimate NADP plus 3 oxidoreductase (rxn01740_c0), EC 1.1.1.25, 1.1.1.282
   NADP + Shikimate ⇌ NADPH + H+ + 3-Dehydroshikimate  (cytosol_0)
   Genes: fig|1736300.4.peg.2292 or fig|1736300.4.peg.2693

9. L arogenate 2 oxoglutarate aminotransferase (rxn01270_c0), EC 2.6.1.57, 2.6.1.78
   Oxaloacetate + Pretyrosine ⇌ L-Aspartate + Prephenate  (cytosol_0)
   Genes: fig|1736300.4.peg.3725

10. prephenate hydro lyase decarboxylating phenylpyruvate forming (rxn01000_c0), EC 4.2.1.51, 4.2.1.91
   H+ + Prephenate → H2O + CO2 + Phenylpyruvate  (cytosol_0)
   Genes: fig|1736300.4.peg.879

11. Phosphoenolpyruvate D erythrose 4 phosphate C 1 carboxyvinyltransferase phosphate hydrolysing 2 carboxy 2 oxoethyl forming (rxn01332_c0), EC 2.5.1.54, 4.1.2.15
   H2O + Phosphoenolpyruvate + D-Erythrose4-phosphate → Phosphate + DAHP  (cytosol_0)
   Genes: fig|1736300.4.peg.229 and unknown gene and fig|1736300.4.peg.3361

12. 2 Dehydro 3 deoxy D arabino heptonate 7 phosphate phosphate lyase cyclyzing (rxn02212_c0), EC 4.2.3.4
   DAHP → Phosphate + 5-Dehydroquinate  (cytosol_0)
   Genes: fig|1736300.4.peg.2288

13. 3-Dehydroquinate hydro-lyase (rxn02213_c0), EC 4.2.1.10
   5-Dehydroquinate → H2O + 3-Dehydroshikimate  (cytosol_0)
   Genes: fig|1736300.4.peg.1658

14. 1 2 Carboxyphenylamino 1 deoxy D ribulose 5 phosphate carboxy lyasecyclizing (rxn02507_c0), EC 4.1.1.48
   H+ + 1-(2-carboxyphenylamino)-1-deoxyribulose 5-phosphate → H2O + CO2 + Indoleglycerol phosphate  (cytosol_0)
   Genes: fig|1736300.4.peg.2967

15. 1S 2R 1 C indol 3 ylglycerol 3 phosphate D glyceraldehyde 3 phosphate lyase (rxn01682_c0), EC 4.1.2.8, 4.2.1.20
   Indoleglycerol phosphate ⇌ Glyceraldehyde3-phosphate + indol  (cytosol_0)
   Genes: (fig|1736300.4.peg.2968 and fig|1736300.4.peg.2969) or fig|1736300.4.peg.1551

16. L serine hydro lyase adding indole L tryptophan forming (rxn00474_c0), EC 4.2.1.122, 4.2.1.20
   L-Serine + indol → H2O + L-Tryptophan  (cytosol_0)
   Genes: (fig|1736300.4.peg.2968 and fig|1736300.4.peg.2969) or fig|1736300.4.peg.1551

17. L-arogenate:NAD+ oxidoreductase (rxn00525_c0), EC 1.3.1.43, 1.3.1.79
   NAD + Pretyrosine → NADH + CO2 + L-Tyrosine  (cytosol_0)
   Genes: fig|1736300.4.peg.3766

Genes: fig|1736300.4.peg.2968, fig|1736300.4.peg.2969, fig|1736300.4.peg.1551, fig|1736300.4.peg.3766, fig|1736300.4.peg.2289, fig|1736300.4.peg.2288, fig|1736300.4.peg.939, fig|1736300.4.peg.2965, fig|1736300.4.peg.2292, fig|1736300.4.peg.2693, fig|1736300.4.peg.879, fig|1736300.4.peg.2290, fig|1736300.4.peg.3725, fig|1736300.4.peg.3345, fig|1736300.4.peg.2874, fig|1736300.4.peg.1658, fig|1736300.4.peg.229, fig|1736300.4.peg.3361, fig|1736300.4.peg.2967